FMN biosynthesis in Priestia megaterium NBRC 15308 = ATCC 14581

Class: Cofactor biosynthesis. Proteins placed by automatic annotation (unreviewed entries).

Sub-pathway: FMN from riboflavin (ATP route)
Step 1 of 1: riboflavin kinase (EC 2.7.1.26); FAD synthase (EC 2.7.7.2). Genes: ribF (BG04_1064, A0A0B6AXI2)
  riboflavin + ATP = FMN + ADP + H(+) [RHEA:14357]
  FMN + ATP + H(+) = FAD + diphosphate [RHEA:17237]
